L-arginine degradation via ADI pathway in Nocardioides psychrotolerans

Class: Amino-acid degradation. Proteins placed by automatic annotation (unreviewed entries).

Sub-pathway: carbamoyl phosphate from L-arginine
Step 1 of 2: arginine deiminase (EC 3.5.3.6). Genes: arcA (SAMN05216561_106221, A0A1I3GPX4), arcA (SAMN05216561_1189, A0A1I3NIJ5)
  L-arginine + H2O = L-citrulline + NH4(+) [RHEA:19597]
